Organism: Edolisoma coerulescens. Proteins placed by automatic annotation (unreviewed entries).

Sub-pathway: L-arginine from L-ornithine and carbamoyl phosphate
Step 2 of 3: argininosuccinate synthase (EC 6.3.4.5). Genes: Ass1 (EDOCOE_R02307, A0A7K9NLV5)
  L-citrulline + L-aspartate + ATP = 2-(N(omega)-L-arginino)succinate + AMP + diphosphate + H(+) [RHEA:10932]

Pathway: L-arginine biosynthesis (amino-acid biosynthesis) in Edolisoma coerulescens.
